Organism: Rattus rattus
Source: Rat Genome Database Pathway Ontology annotations
Evidence codes: ISO sequence orthology

Genes annotated directly (24):
- Ache (acetylcholinesterase (Cartwright blood group)): ISO PMID:17786266
- Agrn (agrin): ISO PMID:23032192
- Chat (choline O-acetyltransferase): ISO PMID:23677775
- Chrna1 (cholinergic receptor nicotinic alpha 1 subunit): ISO PMID:19126755; ISO PMID:23032192
- Chrna10 (cholinergic receptor nicotinic alpha 10 subunit): ISO PMID:19126755
- Chrna2 (cholinergic receptor nicotinic alpha 2 subunit): ISO PMID:19126755
- Chrna3 (cholinergic receptor nicotinic alpha 3 subunit): ISO PMID:19126755
- Chrna4 (cholinergic receptor nicotinic alpha 4 subunit): ISO PMID:19126755
- Chrna5 (cholinergic receptor nicotinic alpha 5 subunit): ISO PMID:19126755
- Chrna6 (cholinergic receptor nicotinic alpha 6 subunit): ISO PMID:19126755
- Chrna7 (cholinergic receptor nicotinic alpha 7 subunit): ISO PMID:19126755
- Chrna9 (cholinergic receptor nicotinic alpha 9 subunit): ISO PMID:19126755
- Chrnb1 (cholinergic receptor nicotinic beta 1 subunit): ISO PMID:19126755; ISO PMID:23032192
- Chrnb2 (cholinergic receptor nicotinic beta 2 subunit): ISO PMID:19126755
- Chrnb3 (cholinergic receptor nicotinic beta 3 subunit): ISO PMID:19126755
- Chrnb4 (cholinergic receptor nicotinic beta 4 subunit): ISO PMID:19126755
- Chrnd (cholinergic receptor nicotinic delta subunit): ISO PMID:19126755; ISO PMID:23032192
- Chrne (cholinergic receptor nicotinic epsilon subunit): ISO PMID:19126755; ISO PMID:23032192
- Chrng (cholinergic receptor nicotinic gamma subunit): ISO PMID:19126755; ISO PMID:23032192
- Dok7 (docking protein 7): ISO PMID:23032192
- Musk (muscle associated receptor tyrosine kinase): ISO PMID:23032192
- Rapsn (receptor associated protein of the synapse): ISO PMID:23032192
- Slc18a3 (solute carrier family 18 member A3): ISO PMID:23677775
- Slc5a7 (solute carrier family 5 member 7): ISO PMID:23677775

Pathway: acetylcholine signaling pathway via nicotinic acetylcholine receptor
Activation of the pentameric ionotropic nicotinic acetylcholine receptor leads to membrane depolarization and subsequent excitatory transmission. A salient feature of presynaptic signaling is promoting the release of various neurotransmitters depending on the neuron expressing the receptors.
Identifier: PW:0000842
Parent terms: is a acetylcholine signaling pathway
